A KEGG organism pathway
Organism: Ligilactobacillus agilis (Prokaryotes > Bacteria > Bacilli > Ligilactobacillus)
Genes are placed on KEGG's reference pathway by orthology. The organism may not use every step.

Genes
BEN83_00170: transcription-repair coupling factor [K03723; EC 5.6.2.4]
BEN83_00890: excinuclease ABC subunit
BEN83_00885: excinuclease ABC subunit
BEN83_05330: excinuclease ABC subunit

This pathway is Nucleotide excision repair - Ligilactobacillus agilis.
KEGG pathway lagl03420
Class: Genetic Information Processing > Replication and repair
